MapMan bin: Protein translocation > chloroplast > thylakoid membrane SRP insertion system > stromal sorting factor (STIC2)
Species: Lotus japonicus
Database: MapMan bin assignment (PLAZA 5.0)
Identifier: 23.1.7.2
Parent bin: Protein translocation > chloroplast > thylakoid membrane SRP insertion system

Genes assigned to this bin (2):
- Lj4g0010746
- Lj6g0027633
